Histidine Biosynthesis (SMP0644282)

Organism: Escherichia coli 042
Category: Metabolite Pathway / Metabolic
Propagated by homology from SMP0000830

Summary
Histidine biosynthesis starts with a product of PRPP biosynthesis pathway, phosphoribosyl pyrophosphate which interacts with a hydrogen ion through an ATP phosphoribosyltransferase resulting in an pyrophosphate and a phosphoribosyl-ATP. The phosphoribosyl-ATP interacts with water through a phosphoribosyl-AMP cyclohydrolase / phosphoribosyl-ATP pyrophosphatase resulting in the release of pyrophosphate, hydrogen ion and a phosphoribosyl-AMP. The same enzyme proceeds to interact with phosphoribosyl-AMP and water resulting in a 1-(5'-Phosphoribosyl)-5-amino-4-imidazolecarboxamide. The product is then isomerized by a N-(5'-phospho-L-ribosyl-formimino)-5-amino-1-(5'-phosphoribosyl)-4-imidazolecarboxamide isomerase resulting in a PhosphoribosylformiminoAICAR-phosphate, which reacts with L-glutamine through an imidazole glycerol phosphate synthase resulting in a L-glutamic acid, hydrogen ion, 5-aminoimidazole-4-carboxamide and a D-erythro-imidazole-glycerol-phosphate. D-erythro-imidazole-glycerol-phosphate reacts with a imidazoleglycerol-phosphate dehydratase / histidinol-phosphatase, dehydrating the compound and resulting in a imidazole acetol-phosphate. Next, imidazole acetol-phosphate reacts with L-glutamic acid through a histidinol-phosphate aminotransferase, releasing oxoglutaric acid and L-histidinol-phosphate. The latter compound interacts with water and a imidazoleglycerol-phosphate dehydratase / histidinol-phosphatase resulting in L-histidinol and phosphate. L-histidinol interacts with a NAD-driven histidinol dehydrogenase resulting in a Histidinal. Histidinal in turn reacts with water in a NAD driven histidinal dehydrogenase resulting in L-Histidine. L-Histidine then represses ATP phosphoribosyltransferase, regulation its own biosynthesis.

Compounds and other labels in the diagram
1-(5'-Phosphoribosyl)-5-amino-4-imidazolecarboxamide; 5-Aminoimidazole-4-carboxamide; D-Erythro-imidazole-glycerol-phosphate; Histidinal; Hydrogen Ion; Imidazole acetol-phosphate; L-Glutamic acid; L-Glutamine; L-Histidine; L-Histidinol; L-histidinol-phosphate; NAD; NADH; NAD  H+; Oxoglutaric acid; Phosphate; Phosphoribosyl-AMP; Phosphoribosyl-ATP; PhosphoribosylformiminoAICAR-phosphate; Phosphoribosyl pyrophosphate; Pyrophosphate; Water